# Integrated stress response (ISR) signaling pathway - Parvicella tangerina
KEGG pathway ptan04156
Organism: Parvicella tangerina (Prokaryotes > Bacteria > Bacteroidota > Parvicella)
Derived from the reference map by orthology, which does not show that the pathway is active here.
Only part of this genome's gene assignments is listed here.
Class: Cellular Processes > Cell growth and death

## Genes
dnaK_2 (CRYO30217_03151): molecular chaperone DnaK [K04043]
groL (CRYO30217_03120): 60 kDa chaperonin [K04077; EC 5.6.1.7]
htpG (CRYO30217_02250): molecular chaperone HtpG [K04079]
